Tetrahydrofolate interconversion in Sphingobacterium psychroaquaticum

Class: One-carbon metabolism. Proteins placed by automatic annotation (unreviewed entries).

Member: glycine hydroxymethyltransferase (EC 2.1.2.1). Genes: glyA (SAMN05660862_1192, A0A1X7IYQ0), glyA (SAMN05660862_3692, A0A1X7L967)
  (6R)-5,10-methylene-5,6,7,8-tetrahydrofolate + glycine + H2O = (6S)-5,6,7,8-tetrahydrofolate + L-serine [RHEA:15481]
Member: methylenetetrahydrofolate reductase (NADH) (EC 1.5.1.54); methylenetetrahydrofolate reductase [NAD(P)H] (EC 1.5.1.20). Genes: SAMN05660862_2927 (A0A1X7KI46)
  (6S)-5-methyl-5,6,7,8-tetrahydrofolate + NAD(+) = (6R)-5,10-methylene-5,6,7,8-tetrahydrofolate + NADH + H(+) [RHEA:19821]
Member: methylenetetrahydrofolate dehydrogenase (NADP(+)) (EC 1.5.1.5); methenyltetrahydrofolate cyclohydrolase (EC 3.5.4.9). Genes: folD (SAMN05660862_1782, A0A1X7JJ55)
  (6R)-5,10-methylene-5,6,7,8-tetrahydrofolate + NADP(+) = (6R)-5,10-methenyltetrahydrofolate + NADPH [RHEA:22812]
  (6R)-5,10-methenyltetrahydrofolate + H2O = (6R)-10-formyltetrahydrofolate + H(+) [RHEA:23700]
